AGORA2 Prevotella buccalis DNF00985: Arginine and proline metabolism
Organism: Prevotella buccalis DNF00985
6 reactions and 8 genes.
Reactions are grouped by the subsystem they have in other AGORA2 strains.

reaction | equation | compartment | EC | gene rule | PMID
5DOAN: 5-deoxyadenosine nuclosidase | 5-Deoxyadenosine + Water => 5-deoxyribose + Adenine | cytoplasm | - | - | -
ARGDC: arginine decarboxylase | L-arginine + proton => agmatinium(2+) + Carbon dioxide | cytoplasm | 4.1.1.19 | HMPREF2140_RS03735 | -
AGMD: Agmantine deiminase | agmatinium(2+) + Water => N-Carbamoylputrescine + Ammonium | cytoplasm | 3.5.3.12 | HMPREF2140_RS08440 | -
EHGLAT: L-Erythro-4-Hydroxyglutamate:2-Oxoglutarate Aminotransferase | 2-Oxoglutarate + erythro-4-hydroxy-L-glutamate(1-) => 4-hydroxy-2-oxoglutarate(2-) + L-glutamate | cytoplasm | 2.6.1.1 | HMPREF2140_RS06590 or HMPREF2140_RS08090 or HMPREF2140_RS01120 or HMPREF2140_RS08945 | -
DDPGA: 2-dehydro-3-deoxy-phosphogluconate aldolase | 4-hydroxy-2-oxoglutarate(2-) <=> glyoxylate + Pyruvate | cytoplasm | 4.1.2.14 | HMPREF2140_RS08060 and HMPREF2140_RS08060 | -
MTAN: methylthioadenosine nucleosidase | 5-Methylthioadenosine + Water => 5-Methylthio-D-ribose + Adenine | cytoplasm | 3.2.2.16 | HMPREF2140_RS09095 and HMPREF2140_RS09095 | -